XRCC1: predicted functional interactions
Reactome functional interaction network. Organism: Homo sapiens.

- XRCC1 has a predicted functional interaction (classifier score) with APEX1 (0.90), APLF (0.92), APTX (0.91), CHD1L (0.91), OGG1 (0.92), PARP1 (0.93), PARP2 (0.91), POLI (0.96), POLL (0.95), PRKDC (0.89), SSRP1 (0.94), TDP1 (0.94), XRCC6 (0.89).